Reactions with no subsystem in Ilumatobacter coccineus YM16 304
Subsystem of EMBL GEMs Ilumatobacter coccineus YM16 304, a genome-scale metabolic model of Ilumatobacter coccineus YM16 304. It holds 22 reactions and 14 genes.

1. 3 hydroxyacyl CoA dehydratase  3 hydroxydodecanoyl CoA (ECOAH5_2)
   (S)-3-Hydroxydodecanoyl-CoA <=> H2O + Trans Dodec 2 enoyl CoA  (cytosol)
   Genes: WP_015440640.1 or WP_015442005.1

2. Glutathione peroxidase (GTHPe_1)
   Oxidized glutathione + 2 H2O <=> 2 Reduced glutathione + Hydrogen peroxide  (extracellular space)
   Genes: WP_083908309.1

3. 3 hydroxyacyl CoA dehydrogenase  acetoacetyl CoA (HACD1_2)
   Acetoacetyl-CoA + H+ + Nicotinamide adenine dinucleotide - reduced <=> Nicotinamide adenine dinucleotide + S 3 Hydroxybutyryl CoA  (cytosol)
   Genes: WP_015443373.1

4. 3 hydroxyacyl CoA dehydratase  3 hydroxybutanoyl CoA (ECOAH1_2)
   S 3 Hydroxybutyryl CoA <=> Crotonoyl-CoA + H2O  (cytosol)
   Genes: WP_015440640.1 or WP_015442005.1

5. IMP cyclohydrolase (ICH), EC 3.5.4.10
   5-Formamido-1-(5-phospho-D-ribosyl)imidazole-4-carboxamide => H2O + IMP  (cytosol)
   Genes: WP_015440286.1

6. Acetohydroxy acid isomeroreductase (KARA1i), EC 1.1.1.86
   (S)-2-Acetolactate + H+ + Nicotinamide adenine dinucleotide phosphate - reduced => (R)-2,3-Dihydroxy-3-methylbutanoate + Nicotinamide adenine dinucleotide phosphate  (cytosol)
   Genes: WP_015440706.1

7. 3-ketoacyl-CoA thiolase (KAT2), EC 2.3.1.9
   3-Oxohexanoyl-CoA + Coenzyme A => Acetyl-CoA + Butanoyl-CoA  (cytosol)
   Genes: WP_015439668.1 or WP_041298576.1

8. Hydroxymethylglutaryl CoA synthase (ir) (HMGCOASi), EC 2.3.3.10
   Acetoacetyl-CoA + Acetyl-CoA + H2O => Coenzyme A + H+ + Hydroxymethylglutaryl CoA  (cytosol)

9. 3-ketoacyl-CoA thiolase (KAT3), EC 2.3.1.9
   3-Oxooctanoyl-CoA + Coenzyme A => Acetyl-CoA + Hexanoyl-CoA (n-C6:0CoA)  (cytosol)
   Genes: WP_015439668.1 or WP_041298576.1

10. 3-ketoacyl-CoA thiolase (KAT4), EC 2.3.1.9
   3-Oxodecanoyl-CoA + Coenzyme A => Acetyl-CoA + Octanoyl-CoA (n-C8:0CoA)  (cytosol)
   Genes: WP_015439668.1 or WP_041298576.1

11. 3-ketoacyl-CoA thiolase (KAT5), EC 2.3.1.9
   3-Oxododecanoyl-CoA + Coenzyme A => Acetyl-CoA + Decanoyl-CoA (n-C10:0CoA)  (cytosol)
   Genes: WP_015439668.1 or WP_041298576.1

12. 3-ketoacyl-CoA thiolase (KAT6), EC 2.3.1.9
   3-Oxotetradecanoyl-CoA + Coenzyme A => Acetyl-CoA + Dodecanoyl-CoA (n-C12:0CoA)  (cytosol)
   Genes: WP_015439668.1 or WP_041298576.1

13. 3-ketoacyl-CoA thiolase (KAT7), EC 2.3.1.9
   3-Oxohexadecanoyl-CoA + Coenzyme A => Acetyl-CoA + Tetradecanoyl-CoA (n-C14:0CoA)  (cytosol)
   Genes: WP_015439668.1 or WP_041298576.1

14. Phosphoglycerate kinase (PGK_1)
   3-Phospho-D-glyceroyl phosphate + ADP <=> 3-Phospho-D-glycerate + ATP  (cytosol)
   Genes: WP_015441729.1

15. Phosphoglycerate mutase (PGM_1), EC 5.4.2.12
   3-Phospho-D-glycerate <=> D-Glycerate 2-phosphate  (cytosol)
   Genes: WP_015441245.1 or WP_015443485.1

16. PPGKr, EC 3.1.3.9
   D-Glucose 6-phosphate + H2O => D-Glucose + Phosphate  (cytosol)
   Genes: WP_015442650.1

17. SCYSSL (SCYSSL_1)
   2 Reduced glutathione + S-Sulfo-L-cysteine <=> L-Cysteine + Oxidized glutathione + H+ + Sulfite  (cytosol)

18. Cysteine lyase (nadph) (CYSLY3)
   L-Cysteine + H+ + Nicotinamide adenine dinucleotide phosphate - reduced => L-Alanine + Hydrogen sulfide + Nicotinamide adenine dinucleotide phosphate  (cytosol)
   Genes: WP_015439583.1

19. Biomass reaction (Growth)
   0.000215957 10-Formyltetrahydrofolate + 0.497466 L-Alanine + 0.000215957 S-Adenosyl-L-methionine + 0.286451 L-Arginine + 0.233442 L-Asparagine + 0.233442 L-Aspartate + 52.4155 ATP + 0.00504062 Calcium + 0.00504062 Chloride + 0.000557809 Coenzyme A + 9.68419e-05 Co2+ + 0.129292 CTP + 0.000686609 Cu2+ + 0.0886878 L-Cysteine + 0.0253397 DATP + 0.0261638 DCTP + 0.0261638 DGTP + 0.0253397 DTTP + 0.000215957 Flavin adenine dinucleotide oxidized + 0.00650293 Fe2+ + 0.00756142 Fe3+ + 0.254849 L-Glutamine + 0.254849 L-Glutamate + 0.59329 Glycine + 0.208303 GTP + 47.0666 H2O + 0.0917461 L-Histidine + 0.281354 L-Isoleucine + 0.189029 Potassium + 0.436303 L-Leucine + 0.332324 L-Lysine + 0.148832 L-Methionine + 0.00840103 Magnesium + 0.000215957 5,10-Methylenetetrahydrofolate + 0.000669178 Mn2+ + 9.68419e-05 Menaquinol 8 + 0.00177318 Nicotinamide adenine dinucleotide + 0.000432883 Nicotinamide adenine dinucleotide phosphate + 0.179414 L-Phenylalanine + 0.214074 L-Proline + 0.000215957 Pyridoxal 5'-phosphate + 0.000215957 Riboflavin + 0.208977 L-Serine + 0.004201 Sulfate + 0.000215957 5,6,7,8-Tetrahydrofolate + 0.000215957 Thiamine diphosphate + 0.245675 L-Threonine + 0.0550478 L-Tryptophan + 0.133541 L-Tyrosine + 0.0968419 Undecaprenyl-diphospho-N-acetylmuramoyl-(N-acetylglucosamine)-L-ala-D-glu-meso-2,6-diaminopimeloyl-D-ala-D-ala + 0.139553 UTP + 0.409798 L-Valine + 0.000330231 Zinc => 52.2462 ADP + 52.2462 H+ + 52.242 Phosphate + 0.749462 Diphosphate  (cytosol)

20. Cystathionine g lyase (CYSTGL_1)
   H2O + L Cystathionine => 2-Oxobutanoate + L-Cysteine + Ammonium  (cytosol)
   Genes: WP_015440783.1

21. Cystathionine b lyase (CYSTL_1)
   H2O + L Cystathionine => L-Homocysteine + Ammonium + Pyruvate  (cytosol)
   Genes: WP_015440783.1

22. Cystathionine b synthase (CYSTS_2)
   L-Homocysteine + L-Serine => H2O + L Cystathionine  (cytosol)

Genes: WP_015439583.1, WP_015440783.1, WP_015440640.1, WP_015442005.1, WP_083908309.1, WP_015443373.1, WP_015440286.1, WP_015440706.1, WP_015439668.1, WP_041298576.1, WP_015441729.1, WP_015441245.1, WP_015443485.1, WP_015442650.1